A KEGG organism pathway
Organism: Bdellovibrio bacteriovorus Tiberius (Prokaryotes > Bacteria > Bdellovibrionota > Bdellovibrio)
Derived from the reference map by orthology, which does not show that the pathway is active here.

[Genes]
htpG (Bdt_1783): molecular chaperone HtpG [K04079]
Bdt_2641: HSP20 family protein [K13993]
hspA (Bdt_3531): HSP20 family protein [K13993]

Name of this pathway: Protein processing in endoplasmic reticulum - Bdellovibrio bacteriovorus Tiberius
KEGG pathway bbat04141
Class: Genetic Information Processing > Folding, sorting and degradation

The endoplasmic reticulum (ER) is a subcellular organelle where proteins are folded with the help of lumenal chaperones. Newly synthesized peptides enter the ER via the sec61 pore and are glycosylated. Correctly folded proteins are packaged into transport vesicles that shuttle them to the Golgi complex. Misfolded proteins are retained within the ER lumen in complex with molecular chaperones. Proteins that are terminally misfolded bind to BiP and are directed toward degradation through the proteasome in a process called ER-associated degradation (ERAD). Accumulation of misfolded proteins in the ER causes ER stress and activates a signaling pathway called the unfolded protein response (UPR). In certain severe situations, however, the protective mechanisms activated by the UPR are not sufficient to restore normal ER function and cells die by apoptosis.
